# Bacterial secretion system - Corynebacterium glucuronolyticum
KEGG pathway cglu03070
Organism: Corynebacterium glucuronolyticum (Prokaryotes > Bacteria > Actinomycetota > Corynebacterium)
The steps and any description are KEGG's general ones. This genome's genes are matched to them by orthology.
Class: Environmental Information Processing > Membrane transport

Genes:
- secD (I6J20_03020): protein translocase subunit SecD [K03072]
- secF (I6J20_03025): protein translocase subunit SecF [K03074]
- secE (I6J20_07610): preprotein translocase subunit SecE [K03073]
- secG (I6J20_03330): preprotein translocase subunit SecG [K03075]
- secY (I6J20_07300): preprotein translocase subunit SecY [K03076]
- yajC (I6J20_03015): preprotein translocase subunit YajC [K03210]
- yidC (I6J20_10035): membrane protein insertase YidC [K03217]
- secA2 (I6J20_03940): accessory Sec system translocase SecA2 [K03070; EC 7.4.2.8]
- secA (I6J20_06615): preprotein translocase subunit SecA [K03070; EC 7.4.2.8]
- ftsY (I6J20_02100): signal recognition particle-docking protein FtsY [K03110]
- ffh (I6J20_02110): signal recognition particle protein [K03106; EC 3.6.5.4]
- tatA (I6J20_03725): Sec-independent protein translocase subunit TatA [K03116]
- I6J20_05295: Sec-independent protein translocase TatB [K03117]
- tatC (I6J20_03730): twin-arginine translocase subunit TatC [K03118]
